Nutrient uptake > nitrogen assimilation > ammonium assimilation
Hordeum vulgare, MapMan bin assignment (PLAZA 5.0)

Identifier: 25.1.4
Parent bin: Nutrient uptake > nitrogen assimilation
Child terms with annotated genes: Nutrient uptake > nitrogen assimilation > ammonium assimilation > glutamine synthetase activities (4); Nutrient uptake > nitrogen assimilation > ammonium assimilation > glutamate synthase activities (2)

Nutrient uptake > nitrogen assimilation > ammonium assimilation > glutamine synthetase activities (4):
- Horvu_MOREX_2H01G690100
- Horvu_MOREX_4H01G047300
- Horvu_MOREX_4H01G377200
- Horvu_MOREX_6H01G457900

Nutrient uptake > nitrogen assimilation > ammonium assimilation > glutamate synthase activities (2):
Horvu_MOREX_3H01G373100 Horvu_MOREX_2H01G151500
